Organism: Arabidopsis thaliana
Source: MapMan bin assignment (MapMan store resource 532)

Genes assigned to this bin (1):
- AT3G45770 (Polyketide synthase, enoylreductase family protein)

MapMan bin: Lipid metabolism > fatty acid metabolism > mitochondrial fatty acid synthase (mtFAS) system > enoyl-ACP reductase (mtER)
Identifier: 5.1.5.7
Parent bin: Lipid metabolism > fatty acid metabolism > mitochondrial fatty acid synthase (mtFAS) system
